Coenzyme metabolism > thiamine pyrophosphate biosynthesis > hydroxymethylpyrimidine diphosphate biosynthesis > thiamine monophosphate phosphatase (Th2)
Quercus lobata, MapMan bin assignment (PLAZA 5.0)

Identifier: 7.2.1.3
Parent bin: Coenzyme metabolism > thiamine pyrophosphate biosynthesis > hydroxymethylpyrimidine diphosphate biosynthesis

Genes assigned to this bin (2):
- LOC115959738 (bifunctional TH2 protein, mitochondrial-like)
- QL03p029148
